Heme A biosynthesis in Chelatococcus asaccharovorans

Class: Porphyrin-containing compound metabolism. Proteins placed by automatic annotation (unreviewed entries).

Sub-pathway: heme A from heme O
Step 1 of 1: heme a synthase (EC 1.17.99.9). Genes: ctaA (C7450_107192, A0A2V3U3A3)
  Fe(II)-heme o + 2 A + H2O = Fe(II)-heme a + 2 AH2 [RHEA:63388]
